Target: Nckap5
Organism: Rattus norvegicus (translated from human by orthology)
Evidence: text mining, prediction, high-throughput screens or automatic expansion of pathway diagrams; not curated as such by hand
Identifier: F1LU96

Text-mined or predicted regulation:
- A6HC66 regulates transcription of Nckap5 [PAZAR, DoRothEA confidence D; PMID 21447827]
- Transcription factors without a cited paper, each regulates transcription of Nckap5: A0A8I5ZMQ8, A6IHU9, Egr1, Esr1, Fos, Foxa1, Gata2, Gata3, Hnf4a, Mitf, Prdm14, Runx1, Tal1, Tfap2c, Tp53 [PAZAR, DoRothEA confidence D]; Maff, Pax8, Prdm1 [ReMap, DoRothEA confidence D]